Organism: Acetobacter oryzoeni. Proteins placed by automatic annotation (unreviewed entries).

Sub-pathway: GMP from XMP (L-Gln route)
Step 1 of 1: GMP synthase (glutamine-hydrolyzing) (EC 6.3.5.2). Genes: guaA (EOV40_010785, A0A5B9GK26)
  XMP + L-glutamine + ATP + H2O = GMP + L-glutamate + AMP + diphosphate + 2 H(+) [RHEA:11680]

Pathway: GMP biosynthesis (purine metabolism) in Acetobacter oryzoeni.
